A KEGG organism pathway
Organism: Providencia stuartii MRSN 2154 (Prokaryotes > Bacteria > Enterobacteria > Providencia)
Projected from a reference pathway through KEGG orthologs, so not all of it need apply to this organism.

[Reactions]
Propenoyl-CoA <=> 3-Hydroxypropionyl-CoA. 3-Hydroxypropionyl-CoA <=> Propenoyl-CoA + H2O (R03045, EC 4.2.1.17). Catalysed by enoyl-CoA hydratase: S70_09360; 3-hydroxyacyl-CoA dehydrogenase / enoyl-CoA hydratase / 3-hydroxybutyryl-CoA epimerase: fadJ (S70_02675); 3-hydroxyacyl-CoA dehydrogenase / enoyl-CoA hydratase / 3-hydroxybutyryl-CoA epimerase / enoyl-CoA isomerase: fadB (S70_07695).
3-Oxopropanoate => Acetyl-CoA. 3-Oxopropanoate + CoA + NAD+ <=> Acetyl-CoA + CO2 + NADH + H+ (R00705, EC 1.2.1.18, 1.2.1.27). Catalysed by malonate-semialdehyde dehydrogenase (acetylating) / methylmalonate-semialdehyde dehydrogenase: S70_04180.
3-Oxopropanoate => Acetyl-CoA. 3-Oxopropanoate + CoA + NADP+ <=> Acetyl-CoA + CO2 + NADPH + H+ (R00706, EC 1.2.1.18). Catalysed by malonate-semialdehyde dehydrogenase (acetylating) / methylmalonate-semialdehyde dehydrogenase: S70_04180.
Propanoyl-CoA => (S)-Methylmalonyl-CoA. ATP + Propanoyl-CoA + HCO3- <=> ADP + Orthophosphate + (S)-Methylmalonyl-CoA (R01859, EC 6.4.1.3). Catalysed by acetyl-CoA/propionyl-CoA/long-chain acyl-CoA carboxylase, biotin carboxylase, biotin carboxyl carrier protein: S70_02000.
Oxaloacetate + Propanoyl-CoA <=> 2-Methylcitrate. 2-Methylcitrate + CoA <=> Propanoyl-CoA + Oxaloacetate + H2O (R00931, EC 2.3.3.5). Catalysed by 2-methylcitrate synthase: S70_03425.
2-Methylcitrate => (Z)-But-2-ene-1,2,3-tricarboxylate. 2-Methylcitrate <=> (Z)-But-2-ene-1,2,3-tricarboxylate + H2O (R04424, EC 4.2.1.79). Catalysed by 2-methylcitrate dehydratase: prpD (S70_03430).
(Z)-But-2-ene-1,2,3-tricarboxylate <=> (2S,3R)-3-Hydroxybutane-1,2,3-tricarboxylate. (2S,3R)-3-Hydroxybutane-1,2,3-tricarboxylate <=> (Z)-But-2-ene-1,2,3-tricarboxylate + H2O (R04425, EC 4.2.1.99). Catalysed by aconitate hydratase 2 / 2-methylisocitrate dehydratase: S70_03740; aconitate hydratase A / 2-methylisocitrate dehydratase: S70_00450.
(2S,3R)-3-Hydroxybutane-1,2,3-tricarboxylate <=> Succinate. (2S,3R)-3-Hydroxybutane-1,2,3-tricarboxylate <=> Pyruvate + Succinate (R00409, EC 4.1.3.30). Catalysed by isocitrate/methylisocitrate lyase: S70_08470; methylisocitrate lyase: prpB (S70_03420).
Propanoyl-CoA <=> Propionyladenylate. Propionyladenylate + CoA <=> AMP + Propanoyl-CoA (R00926, EC 6.2.1.1). Catalysed by acetyl-CoA synthetase: S70_10185.
Propionyladenylate <=> Propanoate. ATP + Propanoate <=> Diphosphate + Propionyladenylate (R01354, EC 6.2.1.1). Catalysed by acetyl-CoA synthetase: S70_10185.
Propanoyl phosphate <=> Propanoyl-CoA. Propanoyl-CoA + Orthophosphate <=> Propanoyl phosphate + CoA (R00921, EC 2.3.1.8). Catalysed by phosphate acetyltransferase: S70_02450.
2-Oxobutanoate <=> Propanoyl-CoA. 2-Oxobutanoate + CoA <=> Propanoyl-CoA + Formate (R06987, EC 2.3.1.54). Catalysed by formate C-acetyltransferase: S70_16590.
Enzyme N6-(dihydrolipoyl)lysine => Enzyme N6-(lipoyl)lysine. Enzyme N6-(dihydrolipoyl)lysine + NAD+ <=> Enzyme N6-(lipoyl)lysine + NADH + H+ (R07618, EC 1.8.1.4). Catalysed by dihydrolipoyl dehydrogenase: S70_03750.
Propanoate <=> Propanoyl phosphate. ATP + Propanoate <=> ADP + Propanoyl phosphate (R01353, EC 2.7.2.1). Catalysed by acetate kinase: S70_02445.
Propenoyl-CoA => Propanoyl-CoA. Propanoyl-CoA + NADP+ <=> Propenoyl-CoA + NADPH + H+ (R00919, EC 1.3.1.-). Catalysed by acrylyl-CoA reductase (NADPH): S70_13945.
Acetyl-CoA => Malonyl-CoA. ATP + Acetyl-CoA + HCO3- <=> ADP + Orthophosphate + Malonyl-CoA (R00742, EC 6.4.1.2). Catalysed by acetyl-CoA carboxylase, biotin carboxylase subunit: S70_13930; acetyl-CoA carboxylase carboxyl transferase subunit alpha: S70_15100, S70_20720; acetyl-CoA carboxylase carboxyl transferase subunit beta: S70_02525; acetyl-CoA carboxylase biotin carboxyl carrier protein: S70_13935; acetyl-CoA/propionyl-CoA/long-chain acyl-CoA carboxylase, biotin carboxylase, biotin carboxyl carrier protein: S70_02000.
(S)-Methylmalonate semialdehyde => Propanoyl-CoA. (S)-Methylmalonate semialdehyde + CoA + NAD+ <=> Propanoyl-CoA + CO2 + NADH + H+ (R00935, EC 1.2.1.27). Catalysed by malonate-semialdehyde dehydrogenase (acetylating) / methylmalonate-semialdehyde dehydrogenase: S70_04180.
Succinate <=> Succinyl-CoA. ATP + Succinate + CoA <=> ADP + Orthophosphate + Succinyl-CoA (R00405, EC 6.2.1.5). Catalysed by succinyl-CoA synthetase alpha subunit: S70_15775; succinyl-CoA synthetase beta subunit: sucC (S70_15770).
Glycerone phosphate => Methylglyoxal. Glycerone phosphate <=> Methylglyoxal + Orthophosphate (R01016, EC 4.2.3.3). Catalysed by methylglyoxal synthase: S70_17335.
Methylglyoxal => Hydroxyacetone. Methylglyoxal + NADPH + H+ <=> Hydroxyacetone + NADP+ (R02528, EC 1.1.1.-). Catalysed by NADP-dependent alcohol dehydrogenase: S70_20945.

Name of this pathway: Propanoate metabolism - Providencia stuartii MRSN 2154
KEGG pathway psi00640
Class: Metabolism > Carbohydrate metabolism

[Modules complete in this genome]
Methylcitrate cycle (M00982)
